Organism: Massilia arenae. Proteins placed by automatic annotation (unreviewed entries).

Member: acyl phosphate:glycerol-3-phosphate acyltransferase (EC 2.3.1.275). Genes: plsY (FVD38_02535, A0A5C7G7P4)
  an acyl phosphate + sn-glycerol 3-phosphate = a 1-acyl-sn-glycero-3-phosphate + phosphate [RHEA:34075]
Member: phosphate acyltransferase (EC 2.3.1.274). Genes: plsX (FVD38_07355, A0A5C7G503)
  a fatty acyl-[ACP] + phosphate = an acyl phosphate + holo-[ACP] [RHEA:42292]

Pathway: phospholipid metabolism (lipid metabolism) in Massilia arenae.
